Phosphatidylethanolamine biosynthesis in Trichuris muris

Class: Phospholipid metabolism. Proteins placed by automatic annotation (unreviewed entries).

Other members. Genes: A0A5S6R0A4
